L-cysteine biosynthesis in Salinimonas marina

Class: Amino-acid biosynthesis. Proteins placed by automatic annotation (unreviewed entries).

Sub-pathway: L-cysteine from L-serine
Step 2 of 2: cysteine synthase (EC 2.5.1.47). Genes: IT774_01625 (A0A7S9DXV0), cysK (IT774_09075, A0A7S9HC31)
  O-acetyl-L-serine + hydrogen sulfide = L-cysteine + acetate [RHEA:14829]
